S-adenosyl-L-methionine biosynthesis in Anaerostipes rhamnosivorans

Class: Amino-acid biosynthesis. Proteins placed by automatic annotation (unreviewed entries).

Sub-pathway: S-adenosyl-L-methionine from L-methionine
Step 1 of 1: methionine adenosyltransferase (EC 2.5.1.6). Genes: metK (AR1Y2_3321, A0A4P8IIR2)
  L-methionine + ATP + H2O = S-adenosyl-L-methionine + phosphate + diphosphate [RHEA:21080]
